2508708.3 (emmamglass/ProbioticsAndWomensHealth): D-Alanine metabolism
Organism: Lactobacillus mulieris
3 reactions and 6 genes.
The model file names no subsystems; reactions are grouped by the subsystem or pathway that their identifiers have in BiGG, VMH, KEGG or MetaCyc, so a group may be only a fragment of its pathway.
The model names genes by KEGG entries, such as rrs:RoseRS_2559. These are probably homologs, not this organism's own genes.

1. ALAR (rxn38030_c), EC 5.1.1.1
   L-Alanine ⇌ D-Alanine  (cytosol)
   Genes: rrs:RoseRS_2559 or clw:CLAC_02295 or lje:BUE77_01690

2. D-Alanine:poly(ribitol phosphate) ligase (AMP-forming) (rxn06227_c), EC 6.1.1.13
   D-Alanine + (Ribitol phosphate)n + ATP ⇌ O-D-Alanyl-poly(ribitol phosphate) + PPi + AMP + H+  (cytosol)
   Genes: lje:BUE77_01010 or lje:BUE77_01020

3. ALAALAr (rxn38070_c), EC 6.3.2.4
   ATP + 2 D-Alanine → ADP + Phosphate + H+ + Ala-Ala  (cytosol)
   Genes: lje:BUE77_08005